Pathway: Terpenoid backbone biosynthesis - Paenibacillus lycopersici
KEGG pathway plyc00900
Organism: Paenibacillus lycopersici (Prokaryotes > Bacteria > Bacilli > Paenibacillus)
Projected from a reference pathway through KEGG orthologs, so not all of it need apply to this organism.
Class: Metabolism > Metabolism of terpenoids and polyketides

## C5 isoprenoid biosynthesis, non-mevalonate pathway (module M00096, complete in this genome)
1) D-Glyceraldehyde 3-phosphate + Pyruvate <=> 1-Deoxy-D-xylulose 5-phosphate. Pyruvate + D-Glyceraldehyde 3-phosphate <=> 1-Deoxy-D-xylulose 5-phosphate + CO2 (R05636, EC 2.2.1.7). Catalysed by 1-deoxy-D-xylulose-5-phosphate synthase: GXP70_11235.
2) 1-Deoxy-D-xylulose 5-phosphate => 2-C-Methyl-D-erythritol 4-phosphate. 2-C-Methyl-D-erythritol 4-phosphate + NADP+ <=> 1-Deoxy-D-xylulose 5-phosphate + NADPH + H+ (R05688, EC 1.1.1.267). Catalysed by 1-deoxy-D-xylulose-5-phosphate reductoisomerase: GXP70_12765.
3) 2-C-Methyl-D-erythritol 4-phosphate => 4-(Cytidine 5'-diphospho)-2-C-methyl-D-erythritol. 2-C-Methyl-D-erythritol 4-phosphate + CTP <=> 4-(Cytidine 5'-diphospho)-2-C-methyl-D-erythritol + Diphosphate (R05633, EC 2.7.7.60). Catalysed by 2-C-methyl-D-erythritol 4-phosphate cytidylyltransferase: ispD (GXP70_27805).
4) 4-(Cytidine 5'-diphospho)-2-C-methyl-D-erythritol => 2-Phospho-4-(cytidine 5'-diphospho)-2-C-methyl-D-erythritol. 4-(Cytidine 5'-diphospho)-2-C-methyl-D-erythritol + ATP <=> 2-Phospho-4-(cytidine 5'-diphospho)-2-C-methyl-D-erythritol + ADP (R05634, EC 2.7.1.148). Catalysed by 4-diphosphocytidyl-2-C-methyl-D-erythritol kinase: GXP70_00955.
5) 2-Phospho-4-(cytidine 5'-diphospho)-2-C-methyl-D-erythritol => 2-C-Methyl-D-erythritol 2,4-cyclodiphosphate. 2-Phospho-4-(cytidine 5'-diphospho)-2-C-methyl-D-erythritol <=> 2-C-Methyl-D-erythritol 2,4-cyclodiphosphate + CMP (R05637, EC 4.6.1.12). Catalysed by 2-C-methyl-D-erythritol 2,4-cyclodiphosphate synthase: GXP70_27800.
6) 2-C-Methyl-D-erythritol 2,4-cyclodiphosphate => 1-Hydroxy-2-methyl-2-butenyl 4-diphosphate. 2-C-Methyl-D-erythritol 2,4-cyclodiphosphate + 2 Reduced ferredoxin <=> 1-Hydroxy-2-methyl-2-butenyl 4-diphosphate + H2O + 2 Oxidized ferredoxin (R08689, EC 1.17.7.1). Catalysed by (E)-4-hydroxy-3-methylbut-2-enyl-diphosphate synthase: ispG (GXP70_20340). Alternatively: 1-Hydroxy-2-methyl-2-butenyl 4-diphosphate + H2O + Oxidized flavodoxin <=> 2-C-Methyl-D-erythritol 2,4-cyclodiphosphate + Reduced flavodoxin (R10859, EC 1.17.7.3). Catalysed by (E)-4-hydroxy-3-methylbut-2-enyl-diphosphate synthase: ispG.
7) 1-Hydroxy-2-methyl-2-butenyl 4-diphosphate => Isopentenyl diphosphate. 1-Hydroxy-2-methyl-2-butenyl 4-diphosphate + 2 Reduced ferredoxin + 2 H+ <=> Isopentenyl diphosphate + 2 Oxidized ferredoxin + H2O (R05884, EC 1.17.7.4). Catalysed by 4-hydroxy-3-methylbut-2-en-1-yl diphosphate reductase: GXP70_09045.
8) Isopentenyl diphosphate <=> Dimethylallyl diphosphate (R01123, EC 5.3.3.2). Catalysed by isopentenyl-diphosphate Delta-isomerase: GXP70_09430.

## C10-C20 isoprenoid biosynthesis, bacteria (module M00364, complete in this genome)
1) Dimethylallyl diphosphate + Isopentenyl diphosphate => Geranyl diphosphate. Dimethylallyl diphosphate + Isopentenyl diphosphate <=> Diphosphate + Geranyl diphosphate (R01658, EC 2.5.1.1). Catalysed by geranylgeranyl diphosphate synthase, type II: GXP70_11230.
2) Geranyl diphosphate + Isopentenyl diphosphate => trans,trans-Farnesyl diphosphate. Geranyl diphosphate + Isopentenyl diphosphate <=> Diphosphate + trans,trans-Farnesyl diphosphate (R02003, EC 2.5.1.10). Catalysed by geranylgeranyl diphosphate synthase, type II: GXP70_11230.
3) trans,trans-Farnesyl diphosphate + Isopentenyl diphosphate => Geranylgeranyl diphosphate. trans,trans-Farnesyl diphosphate + Isopentenyl diphosphate <=> Diphosphate + Geranylgeranyl diphosphate (R02061, EC 2.5.1.29). Catalysed by geranylgeranyl diphosphate synthase, type II: GXP70_11230.

## Further reactions
* Acetyl-CoA <=> Acetoacetyl-CoA. 2 Acetyl-CoA <=> CoA + Acetoacetyl-CoA (R00238, EC 2.3.1.9). Catalysed by acetyl-CoA C-acetyltransferase: GXP70_05745.
* trans-Anhydromevalonate 5-phosphate => Isopentenyl phosphate. trans-Anhydromevalonate 5-phosphate <=> Isopentenyl phosphate + CO2 (R12895, EC 4.1.1.126). Catalysed by flavin prenyltransferase: GXP70_11715.
* 1-Hydroxy-2-methyl-2-butenyl 4-diphosphate => Dimethylallyl diphosphate. Dimethylallyl diphosphate + 2 Oxidized ferredoxin + H2O <=> 1-Hydroxy-2-methyl-2-butenyl 4-diphosphate + 2 Reduced ferredoxin + 2 H+ (R08210, EC 1.17.7.4). Catalysed by 4-hydroxy-3-methylbut-2-en-1-yl diphosphate reductase: GXP70_09045.
* trans,trans-Farnesyl diphosphate => di-trans,poly-cis-Undecaprenyl diphosphate. trans,trans-Farnesyl diphosphate + 8 Isopentenyl diphosphate <=> di-trans,poly-cis-Undecaprenyl diphosphate + 8 Diphosphate (R06447, EC 2.5.1.31). Catalysed by undecaprenyl diphosphate synthase: uppS (GXP70_02700), GXP70_12755.
* trans,trans-Farnesyl diphosphate => all-trans-Heptaprenyl diphosphate. trans,trans-Farnesyl diphosphate + 4 Isopentenyl diphosphate <=> all-trans-Heptaprenyl diphosphate + 4 Diphosphate (R09247, EC 2.5.1.30). Catalysed by heptaprenyl diphosphate synthase component 1: GXP70_11700; heptaprenyl diphosphate synthase component 2: GXP70_11725.

## Modules complete in this genome
* C10-C20 isoprenoid biosynthesis, bacteria (M00364)
* C5 isoprenoid biosynthesis, non-mevalonate pathway (M00096)
